Thiamine metabolism - Montipora capricornis (leaf plate montipora)
KEGG pathway mcaz00730
Organism: Montipora capricornis (leaf plate montipora) (Eukaryotes > Animals > other Eumetazoa > Cnidarians)
Genes are placed on KEGG's reference pathway by orthology. The organism may not use every step.
Class: Metabolism > Metabolism of cofactors and vitamins

Reactions
  Thiamin monophosphate => Thiamine. Thiamin monophosphate + H2O <=> Thiamine + Orthophosphate (R02135, EC 3.1.3.1, 3.1.3.2). Catalysed by alkaline phosphatase: 138052440, 138052441, 138052938, 138052940; low molecular weight phosphotyrosine protein phosphatase: 138043975.
  Thiamine => Thiamin diphosphate. ATP + Thiamine <=> AMP + Thiamin diphosphate (R00619, EC 2.7.6.2). Catalysed by thiamine pyrophosphokinase: 138044165.
  5-(2-Hydroxyethyl)-4-methylthiazole => 4-Methyl-5-(2-phosphooxyethyl)thiazole. ATP + 5-(2-Hydroxyethyl)-4-methylthiazole <=> ADP + 4-Methyl-5-(2-phosphooxyethyl)thiazole (R04448, EC 2.7.1.50). Catalysed by hydroxyethylthiazole kinase: 138026367.
  Thiamin diphosphate => Thiamin monophosphate. Thiamin diphosphate + H2O <=> Thiamin monophosphate + Orthophosphate (R00615, EC 3.6.1.15). Catalysed by nucleoside-triphosphatase: 138049204.
  Thiamin diphosphate => Thiamin triphosphate. Thiamin diphosphate + ADP <=> Thiamin triphosphate + AMP (R11319, EC 2.7.4.3). Catalysed by adenylate kinase: 138025500, 138026675, 138028063, 138033598.
  [Enzyme]-cysteine + L-Cysteine => [Enzyme]-S-sulfanylcysteine. [Enzyme]-cysteine + L-Cysteine <=> [Enzyme]-S-sulfanylcysteine + L-Alanine (R07460, EC 2.8.1.7). Catalysed by cysteine desulfurase: 138021610.

Compounds on the reference map, across all species
NAD+; Pyridoxal phosphate; Pyruvate; Glycine; Thiamin diphosphate; L-Tyrosine; L-Cysteine; D-Glyceraldehyde 3-phosphate; Thiamine; Thiamin monophosphate; 4-Amino-5-hydroxymethyl-2-methylpyrimidine; Thiamine acetic acid; Thiamin triphosphate; Aminoimidazole ribotide; 5-(2-Hydroxyethyl)-4-methylthiazole; 4-Methyl-5-(2-phosphooxyethyl)thiazole; 4-Amino-2-methyl-5-(phosphooxymethyl)pyrimidine; 4-Amino-5-hydroxymethyl-2-methylpyrimidine diphosphate; Thiamine aldehyde; 1-Deoxy-D-xylulose 5-phosphate; Iminoglycine; Sulfur-carrier protein; [Enzyme]-cysteine; [Enzyme]-S-sulfanylcysteine; Adenylyl-[sulfur-carrier protein]; Thiocarboxy-[sulfur-carrier protein]; N-Formyl-4-amino-5-aminomethyl-2-methylpyrimidine; 2-[(2R,5Z)-2-Carboxy-4-methylthiazol-5(2H)-ylidene]ethyl phosphate; 2-(2-Carboxy-4-methylthiazol-5-yl)ethyl phosphate; 4-Amino-5-aminomethyl-2-methylpyrimidine; ADP-5-ethyl-4-methylthiazole-2-carboxylate

Related pathways
  Glycolysis / Gluconeogenesis; Purine metabolism; Glycine, serine and threonine metabolism; Cysteine and methionine metabolism; Phenylalanine, tyrosine and tryptophan biosynthesis; Vitamin B6 metabolism
